A KEGG organism pathway
Organism: Sulfurimonas diazotrophicus (Prokaryotes > Bacteria > Campylobacterota > Sulfurimonas)
Derived from the reference map by orthology, which does not show that the pathway is active here.
Only part of this genome's gene assignments is listed here.

[Reaction sequence 1 (genes listed for only part of it)]
Step 1: Phosphoenolpyruvate + D-Erythrose 4-phosphate => 2-Dehydro-3-deoxy-D-arabino-heptonate 7-phosphate. Reaction R01826.
Step 2: 2-Dehydro-3-deoxy-D-arabino-heptonate 7-phosphate => 3-Dehydroquinate. 2-Dehydro-3-deoxy-D-arabino-heptonate 7-phosphate <=> 3-Dehydroquinate + Orthophosphate (R03083, EC 4.2.3.4). Catalysed by 3-dehydroquinate synthase: aroB (WCY31_05995).
Step 3: 3-Dehydroquinate <=> 3-Dehydroshikimate. 3-Dehydroquinate <=> 3-Dehydroshikimate + H2O (R03084, EC 4.2.1.10). Catalysed by 3-dehydroquinate dehydratase II: aroQ (WCY31_05050).
Step 4: 3-Dehydroshikimate <=> Shikimate. Reaction R02413.
Step 5: Shikimate => Shikimate 3-phosphate. Reaction R02412.
Step 6: Shikimate 3-phosphate <=> 5-O-(1-Carboxyvinyl)-3-phosphoshikimate. Phosphoenolpyruvate + Shikimate 3-phosphate <=> Orthophosphate + 5-O-(1-Carboxyvinyl)-3-phosphoshikimate (R03460, EC 2.5.1.19). Catalysed by 3-phosphoshikimate 1-carboxyvinyltransferase: aroA (WCY31_04655).
Step 7: 5-O-(1-Carboxyvinyl)-3-phosphoshikimate => Chorismate. 5-O-(1-Carboxyvinyl)-3-phosphoshikimate <=> Chorismate + Orthophosphate (R01714, EC 4.2.3.5). Catalysed by chorismate synthase: aroC (WCY31_01135).

[Reaction sequence 2 (genes listed for only part of it)]
Step 1: Chorismate => Anthranilate. Chorismate + Ammonia <=> Anthranilate + Pyruvate + H2O (R00985, EC 4.1.3.27). Catalysed by anthranilate synthase component I: WCY31_06835; anthranilate synthase component II: WCY31_10930. Alternatively: Chorismate + L-Glutamine <=> Anthranilate + Pyruvate + L-Glutamate (R00986, EC 4.1.3.27). Catalysed by anthranilate synthase component I: WCY31_06835; anthranilate synthase component II: WCY31_10930.
Step 2: Anthranilate <=> N-(5-Phospho-D-ribosyl)anthranilate. Reaction R01073.
Step 3: N-(5-Phospho-D-ribosyl)anthranilate <=> 1-(2-Carboxyphenylamino)-1-deoxy-D-ribulose 5-phosphate. Reaction R03509.
Step 4: 1-(2-Carboxyphenylamino)-1-deoxy-D-ribulose 5-phosphate <=> Indoleglycerol phosphate. Reaction R03508.
Step 5: Indoleglycerol phosphate <=> L-Tryptophan. L-Serine + Indoleglycerol phosphate <=> L-Tryptophan + D-Glyceraldehyde 3-phosphate + H2O (R02722, EC 4.2.1.20). Catalysed by tryptophan synthase alpha chain: trpA (WCY31_10520).

[Further reactions]
Chorismate <=> Prephenate (R01715, EC 5.4.99.5). Catalysed by chorismate mutase / prephenate dehydratase: pheA (WCY31_10780).
Prephenate => Phenylpyruvate. Prephenate <=> Phenylpyruvate + H2O + CO2 (R01373, EC 4.2.1.51). Catalysed by chorismate mutase / prephenate dehydratase: pheA.
Phenylpyruvate <=> L-Phenylalanine. L-Phenylalanine + 2-Oxoglutarate <=> Phenylpyruvate + L-Glutamate (R00694, EC 2.6.1.9). Catalysed by histidinol-phosphate aminotransferase: hisC (WCY31_10775).
3-(4-Hydroxyphenyl)pyruvate <=> L-Tyrosine. L-Tyrosine + 2-Oxoglutarate <=> 3-(4-Hydroxyphenyl)pyruvate + L-Glutamate (R00734, EC 2.6.1.9). Catalysed by histidinol-phosphate aminotransferase: hisC.
L-Arogenate => L-Phenylalanine. L-Arogenate <=> L-Phenylalanine + H2O + CO2 (R00691, EC 4.2.1.51). Catalysed by chorismate mutase / prephenate dehydratase: pheA.
Indoleglycerol phosphate <=> Indole. Indoleglycerol phosphate <=> Indole + D-Glyceraldehyde 3-phosphate (R02340, EC 4.2.1.20). Catalysed by tryptophan synthase alpha chain: trpA.
Indole => L-Tryptophan. L-Serine + Indole <=> L-Tryptophan + H2O (R00674, EC 4.2.1.20). Catalysed by tryptophan synthase alpha chain: trpA.

This pathway is Phenylalanine, tyrosine and tryptophan biosynthesis - Sulfurimonas diazotrophicus.
KEGG pathway sdiz00400
Class: Metabolism > Amino acid metabolism

[Modules complete in this genome]
Shikimate pathway, phosphoenolpyruvate + erythrose-4P => chorismate (M00022)
Tryptophan biosynthesis, chorismate => tryptophan (M00023)
